Organism: Oropetium thomaeum
Source: MapMan bin assignment (PLAZA 5.0)

Genes assigned to this bin (2):
- Ot_Chr2_gn32544
- Ot_Chr1_g14177

MapMan bin: Lipid metabolism > glycerolipid biosynthesis > phosphatidylcholine > aminoalcohol phosphotransferase
Identifier: 5.2.5.4
Parent bin: Lipid metabolism > glycerolipid biosynthesis > phosphatidylcholine
